Cyanoamino acid metabolism - Asticcacaulis sp. ZE23SCel15
KEGG pathway asti00460
Organism: Asticcacaulis sp. ZE23SCel15 (Prokaryotes > Bacteria > Alphaproteobacteria > Asticcacaulis)
Derived from the reference map by orthology, which does not show that the pathway is active here.
Class: Metabolism > Metabolism of other amino acids

[Reactions]
- L-Asparagine => L-Aspartate. L-Asparagine + H2O <=> L-Aspartate + Ammonia (R00485, EC 3.5.1.1). Catalysed by L-asparaginase / beta-aspartyl-peptidase: Q1W73_02245, Q1W73_07510.
- 3-Cyano-L-alanine => gamma-Glutamyl-beta-cyanoalanine. 3-Cyano-L-alanine + L-Glutamate <=> gamma-Glutamyl-beta-cyanoalanine + H2O (R03970, EC 2.3.2.2). Catalysed by gamma-glutamyltranspeptidase / glutathione hydrolase: ggt (Q1W73_07145).
- 3-Aminopropiononitrile => gamma-Glutamyl-beta-aminopropiononitrile. 3-Aminopropiononitrile + L-Glutamate <=> gamma-Glutamyl-beta-aminopropiononitrile + H2O (R03971, EC 2.3.2.2). Catalysed by gamma-glutamyltranspeptidase / glutathione hydrolase: ggt.
- Dhurrin => (S)-4-Hydroxymandelonitrile. Dhurrin + H2O <=> (S)-4-Hydroxymandelonitrile + beta-D-Glucose (R10035, EC 3.2.1.21). Catalysed by beta-glucosidase: Q1W73_01445, Q1W73_09000, Q1W73_15905, Q1W73_15970, Q1W73_16075.
- Glycine <=> L-Serine. 5,10-Methylenetetrahydrofolate + Glycine + H2O <=> Tetrahydrofolate + L-Serine (R00945, EC 2.1.2.1). Catalysed by glycine hydroxymethyltransferase: glyA (Q1W73_12480).
- Prunasin => Mandelonitrile. Prunasin + H2O <=> Mandelonitrile + D-Glucose (R02558, EC 3.2.1.21). Catalysed by beta-glucosidase: Q1W73_01445, Q1W73_09000, Q1W73_15905, Q1W73_15970, Q1W73_16075.
- Amygdalin => Prunasin. Prunasin + D-Glucose <=> Amygdalin + H2O (R02985, EC 3.2.1.21). Catalysed by beta-glucosidase: Q1W73_01445, Q1W73_09000, Q1W73_15905, Q1W73_15970, Q1W73_16075.
- Lotaustralin => (2R)-2-Hydroxy-2-methylbutanenitrile. Lotaustralin + H2O <=> (2R)-2-Hydroxy-2-methylbutanenitrile + beta-D-Glucose (R10039, EC 3.2.1.21). Catalysed by beta-glucosidase: Q1W73_01445, Q1W73_09000, Q1W73_15905, Q1W73_15970, Q1W73_16075.
- Linamarin => Acetone cyanohydrin. Linamarin + H2O <=> Acetone cyanohydrin + beta-D-Glucose (R10040, EC 3.2.1.21). Catalysed by beta-glucosidase: Q1W73_01445, Q1W73_09000, Q1W73_15905, Q1W73_15970, Q1W73_16075.
